Aromatic Acid Breakdown in Erwinia toletana DAPP PG 735
Subsystem of EMBL GEMs Erwinia toletana DAPP PG 735, a genome-scale metabolic model of Erwinia toletana DAPP PG 735. It holds 3 reactions and 10 genes.
The model file names no subsystems; reactions are grouped by the subsystem or pathway that their identifiers have in BiGG, VMH, KEGG or MetaCyc, so a group may be only a fragment of its pathway.

1. HPA permease (3HOXPACt2pp)
   H+ [periplasm] + 3 Hydroxyphenylacetic acid [periplasm] → H+ [cytosol] + 3 Hydroxyphenylacetic acid [cytosol]
   Genes: WP_017801593.1 or WP_017803258.1

2. HPA monooxygenase (3HPAOX), EC 1.14.14.9
   H+ + NADH + O2 + 3 Hydroxyphenylacetic acid → H2O + NAD+ + 3-4-Dihydroxyphenylacetate  (cytosol)
   Genes: WP_017799399.1 and WP_040462244.1

3. Phenylacetic acid transport via outer membrane porin (PACt1)
   Phenylacetic acid [extracellular space] ⇌ Phenylacetic acid [periplasm]
   Genes: WP_017800744.1 or WP_017800888.1 or WP_017801763.1 or WP_017802248.1 or WP_017802479.1 or WP_026111485.1